# UNKNOWN_FUNCTION_KINASE_PPC:4.3.1

Organism: Gossypium arboreum
Source: PlantGSEA

PPC:4.3.1 Unknown Function Kinase

Genes (1):
- Cotton_A_23314
